Galactose metabolism in Salix dunnii

Class: Carbohydrate metabolism. Proteins placed by automatic annotation (unreviewed entries).

Member: UDP-glucose 4-epimerase (EC 5.1.3.2). Genes: SADUNF_Sadunf03G0091600 (A0A835KHM2), SADUNF_Sadunf01G0070200 (A0A835NA38)
  UDP-alpha-D-glucose = UDP-alpha-D-galactose [RHEA:22168]
Other members. Genes: SADUNF_Sadunf06G0015800 (A0A835MW16)
